Organism: Alistipes shahii WAL 8301. Proteins placed by automatic annotation (unreviewed entries).

Sub-pathway: pyridoxine 5'-phosphate from D-erythrose 4-phosphate
Step 3 of 5: phosphoserine transaminase (EC 2.6.1.52). Genes: serC (AL1_06950, D4IK28)
  O-phospho-L-serine + 2-oxoglutarate = 3-phosphooxypyruvate + L-glutamate [RHEA:14329]
  4-(phosphooxy)-L-threonine + 2-oxoglutarate = (R)-3-hydroxy-2-oxo-4-phosphooxybutanoate + L-glutamate [RHEA:16573]
Step 5 of 5: pyridoxine 5'-phosphate synthase (EC 2.6.99.2). Genes: pdxJ (AL1_21860, D4ING1)
  3-amino-2-oxopropyl phosphate + 1-deoxy-D-xylulose 5-phosphate = pyridoxine 5'-phosphate + phosphate + 2 H2O + H(+) [RHEA:15265]

Pathway: pyridoxine 5'-phosphate biosynthesis (cofactor biosynthesis) in Alistipes shahii WAL 8301.
